A KEGG organism pathway
Organism: Prevotella heparinolytica (Prokaryotes > Bacteria > Bacteroidota > Bacteroides)
Genes are placed on KEGG's reference pathway by orthology. The organism may not use every step.

Genes:
* C3V43_10350: sialidase [K01186; EC 3.2.1.18]
* C3V43_03980: glycoside hydrolase family 2 [K01190; EC 3.2.1.23]
* C3V43_08325: beta-galactosidase [K01190; EC 3.2.1.23]
* C3V43_08715: beta-galactosidase [K01190; EC 3.2.1.23]
* C3V43_10395: beta-galactosidase [K01190; EC 3.2.1.23]
* C3V43_10415: glycoside hydrolase family 2 [K01190; EC 3.2.1.23]
* C3V43_14520: beta-galactosidase [K01190; EC 3.2.1.23]
* C3V43_11490: beta-galactosidase [K01190; EC 3.2.1.23]
* C3V43_08320: beta-N-acetylhexosaminidase [K12373; EC 3.2.1.52]
* C3V43_08720: beta-N-acetylhexosaminidase [K12373; EC 3.2.1.52]
* C3V43_10280: beta-hexosaminidase [K12373; EC 3.2.1.52]
* C3V43_05335: beta-N-acetylhexosaminidase [K12373; EC 3.2.1.52]
* C3V43_11945: alpha-L-fucosidase [K01206; EC 3.2.1.51]
* C3V43_10135: alpha-1,3/4-fucosidase [K01206; EC 3.2.1.51]
* C3V43_10255: alpha-L-fucosidase [K01206; EC 3.2.1.51]
* C3V43_06565: glycoside hydrolase [K15923; EC 3.2.1.51]
* C3V43_00910: beta-glycosidase [K01201; EC 3.2.1.45]

The pathway described above: Other glycan degradation - Prevotella heparinolytica
KEGG pathway bhf00511
Class: Metabolism > Glycan biosynthesis and metabolism
